A KEGG organism pathway
Organism: Permianibacter aggregans (Prokaryotes > Bacteria > other Gammaproteobacteria > Permianibacter)
The steps and any description are KEGG's general ones. This genome's genes are matched to them by orthology.

Reactions
5-Carboxy-2-pentenoyl-CoA => (3S)-3-Hydroxyadipyl-CoA. 5-Carboxy-2-pentenoyl-CoA + H2O <=> (3S)-3-Hydroxyadipyl-CoA (R06942, EC 4.2.1.17). Catalysed by 3-hydroxyacyl-CoA dehydrogenase / enoyl-CoA hydratase / 3-hydroxybutyryl-CoA epimerase: fadJ (E2H98_16280); 3-hydroxyacyl-CoA dehydrogenase / enoyl-CoA hydratase / 3-hydroxybutyryl-CoA epimerase / enoyl-CoA isomerase: fadB (E2H98_11080).
(3S)-3-Hydroxyadipyl-CoA => 3-Oxoadipyl-CoA. (3S)-3-Hydroxyadipyl-CoA + NAD+ <=> 3-Oxoadipyl-CoA + NADH + H+ (R06941, EC 1.1.1.35). Catalysed by 3-hydroxyacyl-CoA dehydrogenase / enoyl-CoA hydratase / 3-hydroxybutyryl-CoA epimerase: fadJ; 3-hydroxyacyl-CoA dehydrogenase / enoyl-CoA hydratase / 3-hydroxybutyryl-CoA epimerase / enoyl-CoA isomerase: fadB.
Cyclohexane => Cyclohexanol. Cyclohexane + Oxygen + NADH + H+ <=> Cyclohexanol + NAD+ + H2O (R06945, EC 1.14.15.3). Catalysed by alkane 1-monooxygenase: E2H98_03590.

Name of this pathway: Caprolactam degradation - Permianibacter aggregans
KEGG pathway pagr00930
Class: Metabolism > Xenobiotics biodegradation and metabolism
